A KEGG organism pathway
Organism: Glutamicibacter mishrai (Prokaryotes > Bacteria > Actinomycetota > Glutamicibacter)
Genes are placed on KEGG's reference pathway by orthology. The organism may not use every step.
Only part of this genome's gene assignments is listed here.

Reactions
  Daidzin => Daidzein. Daidzin + H2O <=> Daidzein + beta-D-Glucose (R13051, EC 3.2.1.21). Catalysed by beta-glucosidase: NMP99_02510.
  Genistin => Genistein. Genistin + H2O <=> Genistein + beta-D-Glucose (R13052, EC 3.2.1.21). Catalysed by beta-glucosidase: NMP99_02510.
  Isoquercitrin => Quercetin. Isoquercitrin + H2O <=> Quercetin + beta-D-Glucose (R13065, EC 3.2.1.21). Catalysed by beta-glucosidase: NMP99_02510.
  Naringenin 7-O-beta-D-glucoside => Naringenin. Naringenin 7-O-beta-D-glucoside + H2O <=> Naringenin + beta-D-Glucose (R13081, EC 3.2.1.21). Catalysed by beta-glucosidase: NMP99_02510.

This pathway is Degradation of flavonoids - Glutamicibacter mishrai.
KEGG pathway gmi00946
Class: Metabolism > Biosynthesis of other secondary metabolites
